Solute transport > carrier-mediated transport > BART superfamily > AEC family
Petunia axillaris, MapMan bin assignment (PLAZA 5.0)

Identifier: 24.2.5.2
Parent bin: Solute transport > carrier-mediated transport > BART superfamily
Child terms with annotated genes: Solute transport > carrier-mediated transport > BART superfamily > AEC family > auxin efflux transporter (PIN) (13); Solute transport > carrier-mediated transport > BART superfamily > AEC family > auxin transporter (PILS) (12)

Solute transport > carrier-mediated transport > BART superfamily > AEC family > auxin efflux transporter (PIN) (13):
Peaxi162Scf00683g00461, Peaxi162Scf01320g00017, Peaxi162Scf00129g00540, Peaxi162Scf00976g00113, Peaxi162Scf00033g00711, Peaxi162Scf01575g00006, Peaxi162Scf00529g00096, Peaxi162Scf00159g00068, Peaxi162Scf00003g04923, Peaxi162Scf01566g00025, Peaxi162Scf01320g00018, Peaxi162Scf00253g01129, Peaxi162Scf00309g00112

Solute transport > carrier-mediated transport > BART superfamily > AEC family > auxin transporter (PILS) (12):
Peaxi162Scf00040g03133, Peaxi162Scf00064g01428, Peaxi162Scf00064g01429, Peaxi162Scf00122g02518, Peaxi162Scf00205g00043, Peaxi162Scf00374g00514, Peaxi162Scf00385g00415, Peaxi162Scf00385g00518, Peaxi162Scf00732g00014, Peaxi162Scf00803g00311, Peaxi162Scf00918g00416, Peaxi162Scf00981g00317
